Glyoxylate cycle in Poseidonocella sedimentorum

Class: Carbohydrate metabolism. Proteins placed by automatic annotation (unreviewed entries).

Sub-pathway: (S)-malate from isocitrate
Step 2 of 2: malate synthase (EC 2.3.3.9). Genes: glcB (SAMN04515673_11826, A0A1I6EQH8)
  glyoxylate + acetyl-CoA + H2O = (S)-malate + CoA + H(+) [RHEA:18181]
